One subsystem of EMBL GEMs Acetobacter aceti TMW2 1153, a genome-scale metabolic model of Acetobacter aceti TMW2 1153: 8 reactions and 5 genes.
The model file names no subsystems; reactions are grouped by the subsystem or pathway that their identifiers have in BiGG, VMH, KEGG or MetaCyc, so a group may be only a fragment of its pathway.

- H2O + NAD+ + Propanal → 2 H+ + NADH + Propionate (n-C3:0) in the cytosol. Aldehyde dehydrogenase  propanal  NAD, encoded by WP_077814477.1.
- H2O + NAD+ + Aminoacetaldehyde → Glycine + H+ + NADH in the cytosol. Aldehyde dehydrogenase  aminoacetaldehyde  NAD, encoded by WP_077814477.1.
- H2O + NAD+ + Hexanal → 2 H+ + Hexanoate (n-C6:0) + NADH in the cytosol. Aldehyde dehydrogenase  hexanal  NAD (EC 1.2.1.3, 1.2.1.36, 1.2.1.48), encoded by WP_077814477.1.
- L-Arabinose + H+ + NADPH ⇌ NADP+ + L Arabinitol in the cytosol. Arabinose reductase (EC 1.1.1.2, 1.1.1.21), encoded by WP_077813815.1.
- H2O + Cellobiose → 2 D-Glucose in the extracellular space. Beta glucosidase  cellobiose (EC 3.2.1.21, 3.2.1.74), encoded by WP_077813735.1.
- H2O + Alpha Methyl D glucoside → D-Glucose + Methanol in the extracellular space. Beta glucosidase  methyl alpha D glucoside (EC 3.2.1.21), encoded by WP_077813735.1.
- H2O + Beta Methylglucoside → D-Glucose + Methanol in the extracellular space. Beta glucosidase (EC 3.2.1.21), encoded by WP_077813735.1.
- H2O + Formamide → Formate + Ammonium in the cytosol. FORAMD (EC 3.5.1.49), encoded by WP_077812736.1 or WP_077814532.1.

Genes: WP_077814477.1, WP_077813815.1, WP_077813735.1, WP_077812736.1, WP_077814532.1

Subsystem: Carbohydrates and related molecules